Pentose and glucuronate interconversion in Hominimerdicola alba 8

Class: Carbohydrate metabolism. Proteins placed by automatic annotation (unreviewed entries).

Member: mannonate dehydratase (EC 4.2.1.8). Genes: uxuA (CUS_7275, E9S7Q0)
  D-mannonate = 2-dehydro-3-deoxy-D-gluconate + H2O [RHEA:20097]
Member: glucuronate isomerase (EC 5.3.1.12). Genes: uxaC (CUS_7206, E9SDL0)
  aldehydo-D-galacturonate = keto-D-tagaturonate [RHEA:27702]
  D-glucuronate = D-fructuronate [RHEA:13049]
